Organism: Fusarium pseudograminearum CS3096. Proteins placed by automatic annotation (unreviewed entries).

Sub-pathway: S-adenosyl-L-methionine from L-methionine
Step 1 of 1: methionine adenosyltransferase (EC 2.5.1.6). Genes: FPSE_00084 (K3VVK8)
  L-methionine + ATP + H2O = S-adenosyl-L-methionine + phosphate + diphosphate [RHEA:21080]

Not placed at a step:
Other members. Genes: FPSE_11881 (K3VX07)

Pathway: S-adenosyl-L-methionine biosynthesis (amino-acid biosynthesis) in Fusarium pseudograminearum CS3096.
